EMBL GEMs Desulfurispora thermophila DSM 16022: Oxidative Phosphorylation
Organism: Desulfurispora thermophila DSM 16022
10 reactions and 9 genes.
The model file names no subsystems; reactions are grouped by the subsystem or pathway that their identifiers have in BiGG, VMH, KEGG or MetaCyc, so a group may be only a fragment of its pathway.

1. Calcium transport via ABC system (CA2abc), EC 3.6.3.8
   ATP [cytosol] + H2O [cytosol] + Calcium [extracellular space] -> ADP [cytosol] + Calcium [cytosol] + H+ [cytosol] + Phosphate [cytosol]
   Genes: WP_018084924.1

2. Formate dehydrogenase (quinone-8: 2 protons) (FDH2), EC 1.2.2.1
   Formate [cytosol] + 3 H+ [cytosol] + Ubiquinone-8 [cytosol] -> CO2 [cytosol] + Ubiquinol-8 [cytosol] + 2 H+ [extracellular space]
   Genes: WP_018086589.1

3. Glycerol-3-phosphate dehydrogenase (ubiquinone-8) (G3PD5)
   Glycerol 3-phosphate + Ubiquinone-8 -> Dihydroxyacetone phosphate + Ubiquinol-8  (cytosol)
   Genes: WP_018086405.1 or (WP_018085305.1 and WP_018085306.1)

4. Glycerol-3-phosphate dehydrogenase (menaquinone-8) (G3PD6)
   Glycerol 3-phosphate + Menaquinone 8 -> Dihydroxyacetone phosphate + Menaquinol 8  (cytosol)
   Genes: WP_018086405.1 or (WP_018085305.1 and WP_018085306.1)

5. L-Lactate dehydrogenase (ubiquinone) (L_LACD2), EC 1.1.2.3
   L-Lactate + Ubiquinone-8 -> Pyruvate + Ubiquinol-8  (cytosol)
   Genes: WP_018084627.1

6. NADH dehydrogenase (ubiquinone-8 ) (NADH5)
   H+ + NADH + Ubiquinone-8 -> NAD+ + Ubiquinol-8  (cytosol)
   Genes: WP_018085620.1

7. Nitrite Reductase (NADH) (NTRIR2x), EC 1.7.1.4
   5 H+ + 3 NADH + Nitrite -> 2 H2O + 3 NAD+ + Ammonium  (cytosol)
   Genes: WP_018084696.1

8. Thioredoxin reductase (NADPH) (TRDR), EC 1.8.1.9
   H+ + NADPH + Oxidized thioredoxin -> NADP+ + Reduced thioredoxin  (cytosol)
   Genes: WP_018085913.1

9. Dimethyl sulfoxide reductase (Demethylmenaquinol 8) (DMSOR2e)
   2-Demethylmenaquinol 8 [cytosol] + Dimethyl sulfoxide [extracellular space] -> 2-Demethylmenaquinone 8 [cytosol] + Dimethyl sulfide [extracellular space] + H2O [extracellular space]

10. Glycerol-3-phosphate dehydrogenase (demethylmenaquinone-8) (G3PD7), EC 1.1.99.5
   2-Demethylmenaquinone 8 + Glycerol 3-phosphate -> 2-Demethylmenaquinol 8 + Dihydroxyacetone phosphate  (cytosol)
   Genes: WP_018086405.1 or (WP_018085305.1 and WP_018085306.1)